Glycerophospholipid metabolism in Komagataella pastoris (genes given as their S. cerevisiae orthologs) (part 6 of 9)
Subsystem of ecModel_batch (Yeast-Species-GEMs, ec_Komagataella_pastoris_GEM), a genome-scale metabolic model of Komagataella pastoris (genes given as their S. cerevisiae orthologs). It holds 867 reactions and 32 genes.

reaction | equation | compartment | EC | gene rule | PMID
r_2655_REVNo1: MLCL (2-16:1, 3-16:0, 4-18:1):PC (1-18:1, 2-16:1) acyltransferase, mitochondrial membrane (reversible) (No1) | cardiolipin (1-16:1, 2-16:1, 3-16:0, 4-18:1) [mitochondrial membrane] + 1-acylglycerophosphocholine (18:1) [mitochondrial membrane] + 8.2305e-06 prot_Q06510 [cytoplasm] -> monolysocardiolipin (2-16:1, 3-16:0, 4-18:1) [mitochondrial membrane] + phosphatidylcholine (1-18:1, 2-16:1) [mitochondrial membrane] | several | - | TAZ1 | -
r_2656No1: MLCL (2-16:1, 3-16:0, 4-18:1):PC (1-16:0, 2-18:1) acyltransferase, mitochondrial membrane (No1) | monolysocardiolipin (2-16:1, 3-16:0, 4-18:1) [mitochondrial membrane] + phosphatidylcholine (1-16:0, 2-18:1) [mitochondrial membrane] + 8.2305e-06 prot_Q06510 [cytoplasm] -> cardiolipin (1-18:1, 2-16:1, 3-16:0, 4-18:1) [mitochondrial membrane] + 1-acylglycerophosphocholine (16:0) [mitochondrial membrane] | several | - | TAZ1 | -
r_2657_REVNo1: MLCL (2-16:1, 3-16:0, 4-18:1):PC (1-16:1, 2-18:1) acyltransferase, mitochondrial membrane (reversible) (No1) | cardiolipin (1-18:1, 2-16:1, 3-16:0, 4-18:1) [mitochondrial membrane] + 1-acylglycerophosphocholine (16:1) [mitochondrial membrane] + 8.2305e-06 prot_Q06510 [cytoplasm] -> monolysocardiolipin (2-16:1, 3-16:0, 4-18:1) [mitochondrial membrane] + phosphatidylcholine (1-16:1, 2-18:1) [mitochondrial membrane] | several | - | TAZ1 | -
r_2657No1: MLCL (2-16:1, 3-16:0, 4-18:1):PC (1-16:1, 2-18:1) acyltransferase, mitochondrial membrane (No1) | monolysocardiolipin (2-16:1, 3-16:0, 4-18:1) [mitochondrial membrane] + phosphatidylcholine (1-16:1, 2-18:1) [mitochondrial membrane] + 8.2305e-06 prot_Q06510 [cytoplasm] -> cardiolipin (1-18:1, 2-16:1, 3-16:0, 4-18:1) [mitochondrial membrane] + 1-acylglycerophosphocholine (16:1) [mitochondrial membrane] | several | - | TAZ1 | -
r_2658_REVNo1: MLCL (2-16:1, 3-16:0, 4-18:1):PC (1-18:0, 2-18:1) acyltransferase, mitochondrial membrane (reversible) (No1) | cardiolipin (1-18:1, 2-16:1, 3-16:0, 4-18:1) [mitochondrial membrane] + 1-acylglycerophosphocholine (18:0) [mitochondrial membrane] + 8.2305e-06 prot_Q06510 [cytoplasm] -> monolysocardiolipin (2-16:1, 3-16:0, 4-18:1) [mitochondrial membrane] + phosphatidylcholine (1-18:0, 2-18:1) [mitochondrial membrane] | several | - | TAZ1 | -
r_2674No1: MLCL (2-18:1, 3-16:0, 4-16:1):PC (1-18:0, 2-18:1) acyltransferase, mitochondrial membrane (No1) | monolysocardiolipin (2-18:1, 3-16:0, 4-16:1) [mitochondrial membrane] + phosphatidylcholine (1-18:0, 2-18:1) [mitochondrial membrane] + 8.2305e-06 prot_Q06510 [cytoplasm] -> 1-acylglycerophosphocholine (18:0) [mitochondrial membrane] + cardiolipin (1-18:1, 2-18:1, 3-16:0, 4-16:1) [mitochondrial membrane] | several | - | TAZ1 | -
r_2670_REVNo1: MLCL (2-18:1, 3-16:0, 4-16:1):PC (1-18:0, 2-16:1) acyltransferase, mitochondrial membrane (reversible) (No1) | cardiolipin (1-16:1, 2-18:1, 3-16:0, 4-16:1) [mitochondrial membrane] + 1-acylglycerophosphocholine (18:0) [mitochondrial membrane] + 8.2305e-06 prot_Q06510 [cytoplasm] -> monolysocardiolipin (2-18:1, 3-16:0, 4-16:1) [mitochondrial membrane] + phosphatidylcholine (1-18:0, 2-16:1) [mitochondrial membrane] | several | - | TAZ1 | -
r_2668No1: MLCL (2-18:1, 3-16:0, 4-16:1):PC (1-16:0, 2-16:1) acyltransferase, mitochondrial membrane (No1) | monolysocardiolipin (2-18:1, 3-16:0, 4-16:1) [mitochondrial membrane] + phosphatidylcholine (1-16:0, 2-16:1) [mitochondrial membrane] + 8.2305e-06 prot_Q06510 [cytoplasm] -> cardiolipin (1-16:1, 2-18:1, 3-16:0, 4-16:1) [mitochondrial membrane] + 1-acylglycerophosphocholine (16:0) [mitochondrial membrane] | several | - | TAZ1 | -
r_2617No1: CL (1-16:1, 2-18:1, 3-16:0, 4-16:1) phospholipase (3-position), mitochondrial membrane (No1) | H2O [mitochondrial membrane] + cardiolipin (1-16:1, 2-18:1, 3-16:0, 4-16:1) [mitochondrial membrane] + 1.3041e-08 prot_P53264 [cytoplasm] -> H+ [mitochondrial membrane] + palmitate [mitochondrial membrane] + monolysocardiolipin (1-16:1, 2-18:1, 4-16:1) [mitochondrial membrane] | several | - | CLD1 | -
r_2796No1: MLCL (1-16:1, 2-18:1, 4-16:1):PC (1-16:0, 2-16:1) acyltransferase, mitochondrial membrane (No1) | monolysocardiolipin (1-16:1, 2-18:1, 4-16:1) [mitochondrial membrane] + phosphatidylcholine (1-16:0, 2-16:1) [mitochondrial membrane] + 8.2305e-06 prot_Q06510 [cytoplasm] -> cardiolipin (1-16:1, 2-18:1, 3-16:1, 4-16:1) [mitochondrial membrane] + 1-acylglycerophosphocholine (16:0) [mitochondrial membrane] | several | - | TAZ1 | -
r_2676_REVNo1: MLCL (2-18:1, 3-16:1, 4-16:1):PC (1-16:0, 2-16:1) acyltransferase, mitochondrial membrane (reversible) (No1) | cardiolipin (1-16:1, 2-18:1, 3-16:1, 4-16:1) [mitochondrial membrane] + 1-acylglycerophosphocholine (16:0) [mitochondrial membrane] + 8.2305e-06 prot_Q06510 [cytoplasm] -> monolysocardiolipin (2-18:1, 3-16:1, 4-16:1) [mitochondrial membrane] + phosphatidylcholine (1-16:0, 2-16:1) [mitochondrial membrane] | several | - | TAZ1 | -
r_2676No1: MLCL (2-18:1, 3-16:1, 4-16:1):PC (1-16:0, 2-16:1) acyltransferase, mitochondrial membrane (No1) | monolysocardiolipin (2-18:1, 3-16:1, 4-16:1) [mitochondrial membrane] + phosphatidylcholine (1-16:0, 2-16:1) [mitochondrial membrane] + 8.2305e-06 prot_Q06510 [cytoplasm] -> cardiolipin (1-16:1, 2-18:1, 3-16:1, 4-16:1) [mitochondrial membrane] + 1-acylglycerophosphocholine (16:0) [mitochondrial membrane] | several | - | TAZ1 | -
r_2677_REVNo1: MLCL (2-18:1, 3-16:1, 4-16:1):PC (1-16:1, 2-16:1) acyltransferase, mitochondrial membrane (reversible) (No1) | cardiolipin (1-16:1, 2-18:1, 3-16:1, 4-16:1) [mitochondrial membrane] + 1-acylglycerophosphocholine (16:1) [mitochondrial membrane] + 8.2305e-06 prot_Q06510 [cytoplasm] -> monolysocardiolipin (2-18:1, 3-16:1, 4-16:1) [mitochondrial membrane] + phosphatidylcholine (1-16:1, 2-16:1) [mitochondrial membrane] | several | - | TAZ1 | -
r_2677No1: MLCL (2-18:1, 3-16:1, 4-16:1):PC (1-16:1, 2-16:1) acyltransferase, mitochondrial membrane (No1) | monolysocardiolipin (2-18:1, 3-16:1, 4-16:1) [mitochondrial membrane] + phosphatidylcholine (1-16:1, 2-16:1) [mitochondrial membrane] + 8.2305e-06 prot_Q06510 [cytoplasm] -> cardiolipin (1-16:1, 2-18:1, 3-16:1, 4-16:1) [mitochondrial membrane] + 1-acylglycerophosphocholine (16:1) [mitochondrial membrane] | several | - | TAZ1 | -
r_2678_REVNo1: MLCL (2-18:1, 3-16:1, 4-16:1):PC (1-18:0, 2-16:1) acyltransferase, mitochondrial membrane (reversible) (No1) | cardiolipin (1-16:1, 2-18:1, 3-16:1, 4-16:1) [mitochondrial membrane] + 1-acylglycerophosphocholine (18:0) [mitochondrial membrane] + 8.2305e-06 prot_Q06510 [cytoplasm] -> monolysocardiolipin (2-18:1, 3-16:1, 4-16:1) [mitochondrial membrane] + phosphatidylcholine (1-18:0, 2-16:1) [mitochondrial membrane] | several | - | TAZ1 | -
r_2678No1: MLCL (2-18:1, 3-16:1, 4-16:1):PC (1-18:0, 2-16:1) acyltransferase, mitochondrial membrane (No1) | monolysocardiolipin (2-18:1, 3-16:1, 4-16:1) [mitochondrial membrane] + phosphatidylcholine (1-18:0, 2-16:1) [mitochondrial membrane] + 8.2305e-06 prot_Q06510 [cytoplasm] -> cardiolipin (1-16:1, 2-18:1, 3-16:1, 4-16:1) [mitochondrial membrane] + 1-acylglycerophosphocholine (18:0) [mitochondrial membrane] | several | - | TAZ1 | -
r_2679_REVNo1: MLCL (2-18:1, 3-16:1, 4-16:1):PC (1-18:1, 2-16:1) acyltransferase, mitochondrial membrane (reversible) (No1) | cardiolipin (1-16:1, 2-18:1, 3-16:1, 4-16:1) [mitochondrial membrane] + 1-acylglycerophosphocholine (18:1) [mitochondrial membrane] + 8.2305e-06 prot_Q06510 [cytoplasm] -> monolysocardiolipin (2-18:1, 3-16:1, 4-16:1) [mitochondrial membrane] + phosphatidylcholine (1-18:1, 2-16:1) [mitochondrial membrane] | several | - | TAZ1 | -
r_2679No1: MLCL (2-18:1, 3-16:1, 4-16:1):PC (1-18:1, 2-16:1) acyltransferase, mitochondrial membrane (No1) | monolysocardiolipin (2-18:1, 3-16:1, 4-16:1) [mitochondrial membrane] + phosphatidylcholine (1-18:1, 2-16:1) [mitochondrial membrane] + 8.2305e-06 prot_Q06510 [cytoplasm] -> cardiolipin (1-16:1, 2-18:1, 3-16:1, 4-16:1) [mitochondrial membrane] + 1-acylglycerophosphocholine (18:1) [mitochondrial membrane] | several | - | TAZ1 | -
r_2796_REVNo1: MLCL (1-16:1, 2-18:1, 4-16:1):PC (1-16:0, 2-16:1) acyltransferase, mitochondrial membrane (reversible) (No1) | cardiolipin (1-16:1, 2-18:1, 3-16:1, 4-16:1) [mitochondrial membrane] + 1-acylglycerophosphocholine (16:0) [mitochondrial membrane] + 8.2305e-06 prot_Q06510 [cytoplasm] -> monolysocardiolipin (1-16:1, 2-18:1, 4-16:1) [mitochondrial membrane] + phosphatidylcholine (1-16:0, 2-16:1) [mitochondrial membrane] | several | - | TAZ1 | -
r_2797No1: MLCL (1-16:1, 2-18:1, 4-16:1):PC (1-16:1, 2-16:1) acyltransferase, mitochondrial membrane (No1) | monolysocardiolipin (1-16:1, 2-18:1, 4-16:1) [mitochondrial membrane] + phosphatidylcholine (1-16:1, 2-16:1) [mitochondrial membrane] + 8.2305e-06 prot_Q06510 [cytoplasm] -> cardiolipin (1-16:1, 2-18:1, 3-16:1, 4-16:1) [mitochondrial membrane] + 1-acylglycerophosphocholine (16:1) [mitochondrial membrane] | several | - | TAZ1 | -
r_2797_REVNo1: MLCL (1-16:1, 2-18:1, 4-16:1):PC (1-16:1, 2-16:1) acyltransferase, mitochondrial membrane (reversible) (No1) | cardiolipin (1-16:1, 2-18:1, 3-16:1, 4-16:1) [mitochondrial membrane] + 1-acylglycerophosphocholine (16:1) [mitochondrial membrane] + 8.2305e-06 prot_Q06510 [cytoplasm] -> monolysocardiolipin (1-16:1, 2-18:1, 4-16:1) [mitochondrial membrane] + phosphatidylcholine (1-16:1, 2-16:1) [mitochondrial membrane] | several | - | TAZ1 | -
r_2798No1: MLCL (1-16:1, 2-18:1, 4-16:1):PC (1-18:0, 2-16:1) acyltransferase, mitochondrial membrane (No1) | monolysocardiolipin (1-16:1, 2-18:1, 4-16:1) [mitochondrial membrane] + phosphatidylcholine (1-18:0, 2-16:1) [mitochondrial membrane] + 8.2305e-06 prot_Q06510 [cytoplasm] -> cardiolipin (1-16:1, 2-18:1, 3-16:1, 4-16:1) [mitochondrial membrane] + 1-acylglycerophosphocholine (18:0) [mitochondrial membrane] | several | - | TAZ1 | -
r_2798_REVNo1: MLCL (1-16:1, 2-18:1, 4-16:1):PC (1-18:0, 2-16:1) acyltransferase, mitochondrial membrane (reversible) (No1) | cardiolipin (1-16:1, 2-18:1, 3-16:1, 4-16:1) [mitochondrial membrane] + 1-acylglycerophosphocholine (18:0) [mitochondrial membrane] + 8.2305e-06 prot_Q06510 [cytoplasm] -> monolysocardiolipin (1-16:1, 2-18:1, 4-16:1) [mitochondrial membrane] + phosphatidylcholine (1-18:0, 2-16:1) [mitochondrial membrane] | several | - | TAZ1 | -
r_2799No1: MLCL (1-16:1, 2-18:1, 4-16:1):PC (1-18:1, 2-16:1) acyltransferase, mitochondrial membrane (No1) | monolysocardiolipin (1-16:1, 2-18:1, 4-16:1) [mitochondrial membrane] + phosphatidylcholine (1-18:1, 2-16:1) [mitochondrial membrane] + 8.2305e-06 prot_Q06510 [cytoplasm] -> cardiolipin (1-16:1, 2-18:1, 3-16:1, 4-16:1) [mitochondrial membrane] + 1-acylglycerophosphocholine (18:1) [mitochondrial membrane] | several | - | TAZ1 | -
r_2799_REVNo1: MLCL (1-16:1, 2-18:1, 4-16:1):PC (1-18:1, 2-16:1) acyltransferase, mitochondrial membrane (reversible) (No1) | cardiolipin (1-16:1, 2-18:1, 3-16:1, 4-16:1) [mitochondrial membrane] + 1-acylglycerophosphocholine (18:1) [mitochondrial membrane] + 8.2305e-06 prot_Q06510 [cytoplasm] -> monolysocardiolipin (1-16:1, 2-18:1, 4-16:1) [mitochondrial membrane] + phosphatidylcholine (1-18:1, 2-16:1) [mitochondrial membrane] | several | - | TAZ1 | -
r_2800No1: MLCL (1-16:1, 2-18:1, 4-16:1):PC (1-16:0, 2-18:1) acyltransferase, mitochondrial membrane (No1) | monolysocardiolipin (1-16:1, 2-18:1, 4-16:1) [mitochondrial membrane] + phosphatidylcholine (1-16:0, 2-18:1) [mitochondrial membrane] + 8.2305e-06 prot_Q06510 [cytoplasm] -> cardiolipin (1-16:1, 2-18:1, 3-18:1, 4-16:1) [mitochondrial membrane] + 1-acylglycerophosphocholine (16:0) [mitochondrial membrane] | several | - | TAZ1 | -
r_2692_REVNo1: MLCL (2-18:1, 3-18:1, 4-16:1):PC (1-16:0, 2-16:1) acyltransferase, mitochondrial membrane (reversible) (No1) | cardiolipin (1-16:1, 2-18:1, 3-18:1, 4-16:1) [mitochondrial membrane] + 1-acylglycerophosphocholine (16:0) [mitochondrial membrane] + 8.2305e-06 prot_Q06510 [cytoplasm] -> monolysocardiolipin (2-18:1, 3-18:1, 4-16:1) [mitochondrial membrane] + phosphatidylcholine (1-16:0, 2-16:1) [mitochondrial membrane] | several | - | TAZ1 | -
r_2692No1: MLCL (2-18:1, 3-18:1, 4-16:1):PC (1-16:0, 2-16:1) acyltransferase, mitochondrial membrane (No1) | monolysocardiolipin (2-18:1, 3-18:1, 4-16:1) [mitochondrial membrane] + phosphatidylcholine (1-16:0, 2-16:1) [mitochondrial membrane] + 8.2305e-06 prot_Q06510 [cytoplasm] -> cardiolipin (1-16:1, 2-18:1, 3-18:1, 4-16:1) [mitochondrial membrane] + 1-acylglycerophosphocholine (16:0) [mitochondrial membrane] | several | - | TAZ1 | -
r_2693_REVNo1: MLCL (2-18:1, 3-18:1, 4-16:1):PC (1-16:1, 2-16:1) acyltransferase, mitochondrial membrane (reversible) (No1) | cardiolipin (1-16:1, 2-18:1, 3-18:1, 4-16:1) [mitochondrial membrane] + 1-acylglycerophosphocholine (16:1) [mitochondrial membrane] + 8.2305e-06 prot_Q06510 [cytoplasm] -> monolysocardiolipin (2-18:1, 3-18:1, 4-16:1) [mitochondrial membrane] + phosphatidylcholine (1-16:1, 2-16:1) [mitochondrial membrane] | several | - | TAZ1 | -
r_2693No1: MLCL (2-18:1, 3-18:1, 4-16:1):PC (1-16:1, 2-16:1) acyltransferase, mitochondrial membrane (No1) | monolysocardiolipin (2-18:1, 3-18:1, 4-16:1) [mitochondrial membrane] + phosphatidylcholine (1-16:1, 2-16:1) [mitochondrial membrane] + 8.2305e-06 prot_Q06510 [cytoplasm] -> cardiolipin (1-16:1, 2-18:1, 3-18:1, 4-16:1) [mitochondrial membrane] + 1-acylglycerophosphocholine (16:1) [mitochondrial membrane] | several | - | TAZ1 | -
r_2694_REVNo1: MLCL (2-18:1, 3-18:1, 4-16:1):PC (1-18:0, 2-16:1) acyltransferase, mitochondrial membrane (reversible) (No1) | cardiolipin (1-16:1, 2-18:1, 3-18:1, 4-16:1) [mitochondrial membrane] + 1-acylglycerophosphocholine (18:0) [mitochondrial membrane] + 8.2305e-06 prot_Q06510 [cytoplasm] -> monolysocardiolipin (2-18:1, 3-18:1, 4-16:1) [mitochondrial membrane] + phosphatidylcholine (1-18:0, 2-16:1) [mitochondrial membrane] | several | - | TAZ1 | -
r_2694No1: MLCL (2-18:1, 3-18:1, 4-16:1):PC (1-18:0, 2-16:1) acyltransferase, mitochondrial membrane (No1) | monolysocardiolipin (2-18:1, 3-18:1, 4-16:1) [mitochondrial membrane] + phosphatidylcholine (1-18:0, 2-16:1) [mitochondrial membrane] + 8.2305e-06 prot_Q06510 [cytoplasm] -> cardiolipin (1-16:1, 2-18:1, 3-18:1, 4-16:1) [mitochondrial membrane] + 1-acylglycerophosphocholine (18:0) [mitochondrial membrane] | several | - | TAZ1 | -
r_2695_REVNo1: MLCL (2-18:1, 3-18:1, 4-16:1):PC (1-18:1, 2-16:1) acyltransferase, mitochondrial membrane (reversible) (No1) | cardiolipin (1-16:1, 2-18:1, 3-18:1, 4-16:1) [mitochondrial membrane] + 1-acylglycerophosphocholine (18:1) [mitochondrial membrane] + 8.2305e-06 prot_Q06510 [cytoplasm] -> monolysocardiolipin (2-18:1, 3-18:1, 4-16:1) [mitochondrial membrane] + phosphatidylcholine (1-18:1, 2-16:1) [mitochondrial membrane] | several | - | TAZ1 | -
r_2695No1: MLCL (2-18:1, 3-18:1, 4-16:1):PC (1-18:1, 2-16:1) acyltransferase, mitochondrial membrane (No1) | monolysocardiolipin (2-18:1, 3-18:1, 4-16:1) [mitochondrial membrane] + phosphatidylcholine (1-18:1, 2-16:1) [mitochondrial membrane] + 8.2305e-06 prot_Q06510 [cytoplasm] -> cardiolipin (1-16:1, 2-18:1, 3-18:1, 4-16:1) [mitochondrial membrane] + 1-acylglycerophosphocholine (18:1) [mitochondrial membrane] | several | - | TAZ1 | -
r_2800_REVNo1: MLCL (1-16:1, 2-18:1, 4-16:1):PC (1-16:0, 2-18:1) acyltransferase, mitochondrial membrane (reversible) (No1) | cardiolipin (1-16:1, 2-18:1, 3-18:1, 4-16:1) [mitochondrial membrane] + 1-acylglycerophosphocholine (16:0) [mitochondrial membrane] + 8.2305e-06 prot_Q06510 [cytoplasm] -> monolysocardiolipin (1-16:1, 2-18:1, 4-16:1) [mitochondrial membrane] + phosphatidylcholine (1-16:0, 2-18:1) [mitochondrial membrane] | several | - | TAZ1 | -
r_2801No1: MLCL (1-16:1, 2-18:1, 4-16:1):PC (1-16:1, 2-18:1) acyltransferase, mitochondrial membrane (No1) | monolysocardiolipin (1-16:1, 2-18:1, 4-16:1) [mitochondrial membrane] + phosphatidylcholine (1-16:1, 2-18:1) [mitochondrial membrane] + 8.2305e-06 prot_Q06510 [cytoplasm] -> cardiolipin (1-16:1, 2-18:1, 3-18:1, 4-16:1) [mitochondrial membrane] + 1-acylglycerophosphocholine (16:1) [mitochondrial membrane] | several | - | TAZ1 | -
r_2801_REVNo1: MLCL (1-16:1, 2-18:1, 4-16:1):PC (1-16:1, 2-18:1) acyltransferase, mitochondrial membrane (reversible) (No1) | cardiolipin (1-16:1, 2-18:1, 3-18:1, 4-16:1) [mitochondrial membrane] + 1-acylglycerophosphocholine (16:1) [mitochondrial membrane] + 8.2305e-06 prot_Q06510 [cytoplasm] -> monolysocardiolipin (1-16:1, 2-18:1, 4-16:1) [mitochondrial membrane] + phosphatidylcholine (1-16:1, 2-18:1) [mitochondrial membrane] | several | - | TAZ1 | -
r_2802No1: MLCL (1-16:1, 2-18:1, 4-16:1):PC (1-18:0, 2-18:1) acyltransferase, mitochondrial membrane (No1) | monolysocardiolipin (1-16:1, 2-18:1, 4-16:1) [mitochondrial membrane] + phosphatidylcholine (1-18:0, 2-18:1) [mitochondrial membrane] + 8.2305e-06 prot_Q06510 [cytoplasm] -> cardiolipin (1-16:1, 2-18:1, 3-18:1, 4-16:1) [mitochondrial membrane] + 1-acylglycerophosphocholine (18:0) [mitochondrial membrane] | several | - | TAZ1 | -
r_2802_REVNo1: MLCL (1-16:1, 2-18:1, 4-16:1):PC (1-18:0, 2-18:1) acyltransferase, mitochondrial membrane (reversible) (No1) | cardiolipin (1-16:1, 2-18:1, 3-18:1, 4-16:1) [mitochondrial membrane] + 1-acylglycerophosphocholine (18:0) [mitochondrial membrane] + 8.2305e-06 prot_Q06510 [cytoplasm] -> monolysocardiolipin (1-16:1, 2-18:1, 4-16:1) [mitochondrial membrane] + phosphatidylcholine (1-18:0, 2-18:1) [mitochondrial membrane] | several | - | TAZ1 | -
r_2803No1: MLCL (1-16:1, 2-18:1, 4-16:1):PC (1-18:1, 2-18:1) acyltransferase, mitochondrial membrane (No1) | monolysocardiolipin (1-16:1, 2-18:1, 4-16:1) [mitochondrial membrane] + phosphatidylcholine (1-18:1, 2-18:1) [mitochondrial membrane] + 8.2305e-06 prot_Q06510 [cytoplasm] -> cardiolipin (1-16:1, 2-18:1, 3-18:1, 4-16:1) [mitochondrial membrane] + 1-acylglycerophosphocholine (18:1) [mitochondrial membrane] | several | - | TAZ1 | -
r_2803_REVNo1: MLCL (1-16:1, 2-18:1, 4-16:1):PC (1-18:1, 2-18:1) acyltransferase, mitochondrial membrane (reversible) (No1) | cardiolipin (1-16:1, 2-18:1, 3-18:1, 4-16:1) [mitochondrial membrane] + 1-acylglycerophosphocholine (18:1) [mitochondrial membrane] + 8.2305e-06 prot_Q06510 [cytoplasm] -> monolysocardiolipin (1-16:1, 2-18:1, 4-16:1) [mitochondrial membrane] + phosphatidylcholine (1-18:1, 2-18:1) [mitochondrial membrane] | several | - | TAZ1 | -
r_2675No1: MLCL (2-18:1, 3-16:0, 4-16:1):PC (1-18:1, 2-18:1) acyltransferase, mitochondrial membrane (No1) | monolysocardiolipin (2-18:1, 3-16:0, 4-16:1) [mitochondrial membrane] + phosphatidylcholine (1-18:1, 2-18:1) [mitochondrial membrane] + 8.2305e-06 prot_Q06510 [cytoplasm] -> 1-acylglycerophosphocholine (18:1) [mitochondrial membrane] + cardiolipin (1-18:1, 2-18:1, 3-16:0, 4-16:1) [mitochondrial membrane] | several | - | TAZ1 | -
r_2627_REVNo1: MLCL (2-16:1, 3-16:0, 4-16:1):PC (1-18:1, 2-18:1) acyltransferase, mitochondrial membrane (reversible) (No1) | cardiolipin (1-18:1, 2-16:1, 3-16:0, 4-16:1) [mitochondrial membrane] + 1-acylglycerophosphocholine (18:1) [mitochondrial membrane] + 8.2305e-06 prot_Q06510 [cytoplasm] -> monolysocardiolipin (2-16:1, 3-16:0, 4-16:1) [mitochondrial membrane] + phosphatidylcholine (1-18:1, 2-18:1) [mitochondrial membrane] | several | - | TAZ1 | -
r_2683No1: MLCL (2-18:1, 3-16:1, 4-16:1):PC (1-18:1, 2-18:1) acyltransferase, mitochondrial membrane (No1) | monolysocardiolipin (2-18:1, 3-16:1, 4-16:1) [mitochondrial membrane] + phosphatidylcholine (1-18:1, 2-18:1) [mitochondrial membrane] + 8.2305e-06 prot_Q06510 [cytoplasm] -> 1-acylglycerophosphocholine (18:1) [mitochondrial membrane] + cardiolipin (1-18:1, 2-18:1, 3-16:1, 4-16:1) [mitochondrial membrane] | several | - | TAZ1 | -
r_2659_REVNo1: MLCL (2-16:1, 3-16:0, 4-18:1):PC (1-18:1, 2-18:1) acyltransferase, mitochondrial membrane (reversible) (No1) | cardiolipin (1-18:1, 2-16:1, 3-16:0, 4-18:1) [mitochondrial membrane] + 1-acylglycerophosphocholine (18:1) [mitochondrial membrane] + 8.2305e-06 prot_Q06510 [cytoplasm] -> monolysocardiolipin (2-16:1, 3-16:0, 4-18:1) [mitochondrial membrane] + phosphatidylcholine (1-18:1, 2-18:1) [mitochondrial membrane] | several | - | TAZ1 | -
r_2691No1: MLCL (2-18:1, 3-18:0, 4-16:1):PC (1-18:1, 2-18:1) acyltransferase, mitochondrial membrane (No1) | monolysocardiolipin (2-18:1, 3-18:0, 4-16:1) [mitochondrial membrane] + phosphatidylcholine (1-18:1, 2-18:1) [mitochondrial membrane] + 8.2305e-06 prot_Q06510 [cytoplasm] -> 1-acylglycerophosphocholine (18:1) [mitochondrial membrane] + cardiolipin (1-18:1, 2-18:1, 3-18:0, 4-16:1) [mitochondrial membrane] | several | - | TAZ1 | -
r_2671_REVNo1: MLCL (2-18:1, 3-16:0, 4-16:1):PC (1-18:1, 2-16:1) acyltransferase, mitochondrial membrane (reversible) (No1) | cardiolipin (1-16:1, 2-18:1, 3-16:0, 4-16:1) [mitochondrial membrane] + 1-acylglycerophosphocholine (18:1) [mitochondrial membrane] + 8.2305e-06 prot_Q06510 [cytoplasm] -> monolysocardiolipin (2-18:1, 3-16:0, 4-16:1) [mitochondrial membrane] + phosphatidylcholine (1-18:1, 2-16:1) [mitochondrial membrane] | several | - | TAZ1 | -
r_2669No1: MLCL (2-18:1, 3-16:0, 4-16:1):PC (1-16:1, 2-16:1) acyltransferase, mitochondrial membrane (No1) | monolysocardiolipin (2-18:1, 3-16:0, 4-16:1) [mitochondrial membrane] + phosphatidylcholine (1-16:1, 2-16:1) [mitochondrial membrane] + 8.2305e-06 prot_Q06510 [cytoplasm] -> cardiolipin (1-16:1, 2-18:1, 3-16:0, 4-16:1) [mitochondrial membrane] + 1-acylglycerophosphocholine (16:1) [mitochondrial membrane] | several | - | TAZ1 | -
r_2668_REVNo1: MLCL (2-18:1, 3-16:0, 4-16:1):PC (1-16:0, 2-16:1) acyltransferase, mitochondrial membrane (reversible) (No1) | cardiolipin (1-16:1, 2-18:1, 3-16:0, 4-16:1) [mitochondrial membrane] + 1-acylglycerophosphocholine (16:0) [mitochondrial membrane] + 8.2305e-06 prot_Q06510 [cytoplasm] -> monolysocardiolipin (2-18:1, 3-16:0, 4-16:1) [mitochondrial membrane] + phosphatidylcholine (1-16:0, 2-16:1) [mitochondrial membrane] | several | - | TAZ1 | -
r_2670No1: MLCL (2-18:1, 3-16:0, 4-16:1):PC (1-18:0, 2-16:1) acyltransferase, mitochondrial membrane (No1) | monolysocardiolipin (2-18:1, 3-16:0, 4-16:1) [mitochondrial membrane] + phosphatidylcholine (1-18:0, 2-16:1) [mitochondrial membrane] + 8.2305e-06 prot_Q06510 [cytoplasm] -> cardiolipin (1-16:1, 2-18:1, 3-16:0, 4-16:1) [mitochondrial membrane] + 1-acylglycerophosphocholine (18:0) [mitochondrial membrane] | several | - | TAZ1 | -
r_2669_REVNo1: MLCL (2-18:1, 3-16:0, 4-16:1):PC (1-16:1, 2-16:1) acyltransferase, mitochondrial membrane (reversible) (No1) | cardiolipin (1-16:1, 2-18:1, 3-16:0, 4-16:1) [mitochondrial membrane] + 1-acylglycerophosphocholine (16:1) [mitochondrial membrane] + 8.2305e-06 prot_Q06510 [cytoplasm] -> monolysocardiolipin (2-18:1, 3-16:0, 4-16:1) [mitochondrial membrane] + phosphatidylcholine (1-16:1, 2-16:1) [mitochondrial membrane] | several | - | TAZ1 | -
r_2671No1: MLCL (2-18:1, 3-16:0, 4-16:1):PC (1-18:1, 2-16:1) acyltransferase, mitochondrial membrane (No1) | monolysocardiolipin (2-18:1, 3-16:0, 4-16:1) [mitochondrial membrane] + phosphatidylcholine (1-18:1, 2-16:1) [mitochondrial membrane] + 8.2305e-06 prot_Q06510 [cytoplasm] -> cardiolipin (1-16:1, 2-18:1, 3-16:0, 4-16:1) [mitochondrial membrane] + 1-acylglycerophosphocholine (18:1) [mitochondrial membrane] | several | - | TAZ1 | -
r_2675_REVNo1: MLCL (2-18:1, 3-16:0, 4-16:1):PC (1-18:1, 2-18:1) acyltransferase, mitochondrial membrane (reversible) (No1) | 1-acylglycerophosphocholine (18:1) [mitochondrial membrane] + cardiolipin (1-18:1, 2-18:1, 3-16:0, 4-16:1) [mitochondrial membrane] + 8.2305e-06 prot_Q06510 [cytoplasm] -> monolysocardiolipin (2-18:1, 3-16:0, 4-16:1) [mitochondrial membrane] + phosphatidylcholine (1-18:1, 2-18:1) [mitochondrial membrane] | several | - | TAZ1 | -
r_2672No1: MLCL (2-18:1, 3-16:0, 4-16:1):PC (1-16:0, 2-18:1) acyltransferase, mitochondrial membrane (No1) | monolysocardiolipin (2-18:1, 3-16:0, 4-16:1) [mitochondrial membrane] + phosphatidylcholine (1-16:0, 2-18:1) [mitochondrial membrane] + 8.2305e-06 prot_Q06510 [cytoplasm] -> 1-acylglycerophosphocholine (16:0) [mitochondrial membrane] + cardiolipin (1-18:1, 2-18:1, 3-16:0, 4-16:1) [mitochondrial membrane] | several | - | TAZ1 | -
r_2672_REVNo1: MLCL (2-18:1, 3-16:0, 4-16:1):PC (1-16:0, 2-18:1) acyltransferase, mitochondrial membrane (reversible) (No1) | 1-acylglycerophosphocholine (16:0) [mitochondrial membrane] + cardiolipin (1-18:1, 2-18:1, 3-16:0, 4-16:1) [mitochondrial membrane] + 8.2305e-06 prot_Q06510 [cytoplasm] -> monolysocardiolipin (2-18:1, 3-16:0, 4-16:1) [mitochondrial membrane] + phosphatidylcholine (1-16:0, 2-18:1) [mitochondrial membrane] | several | - | TAZ1 | -
r_2673No1: MLCL (2-18:1, 3-16:0, 4-16:1):PC (1-16:1, 2-18:1) acyltransferase, mitochondrial membrane (No1) | monolysocardiolipin (2-18:1, 3-16:0, 4-16:1) [mitochondrial membrane] + phosphatidylcholine (1-16:1, 2-18:1) [mitochondrial membrane] + 8.2305e-06 prot_Q06510 [cytoplasm] -> 1-acylglycerophosphocholine (16:1) [mitochondrial membrane] + cardiolipin (1-18:1, 2-18:1, 3-16:0, 4-16:1) [mitochondrial membrane] | several | - | TAZ1 | -
r_2673_REVNo1: MLCL (2-18:1, 3-16:0, 4-16:1):PC (1-16:1, 2-18:1) acyltransferase, mitochondrial membrane (reversible) (No1) | 1-acylglycerophosphocholine (16:1) [mitochondrial membrane] + cardiolipin (1-18:1, 2-18:1, 3-16:0, 4-16:1) [mitochondrial membrane] + 8.2305e-06 prot_Q06510 [cytoplasm] -> monolysocardiolipin (2-18:1, 3-16:0, 4-16:1) [mitochondrial membrane] + phosphatidylcholine (1-16:1, 2-18:1) [mitochondrial membrane] | several | - | TAZ1 | -
r_2681No1: MLCL (2-18:1, 3-16:1, 4-16:1):PC (1-16:1, 2-18:1) acyltransferase, mitochondrial membrane (No1) | monolysocardiolipin (2-18:1, 3-16:1, 4-16:1) [mitochondrial membrane] + phosphatidylcholine (1-16:1, 2-18:1) [mitochondrial membrane] + 8.2305e-06 prot_Q06510 [cytoplasm] -> 1-acylglycerophosphocholine (16:1) [mitochondrial membrane] + cardiolipin (1-18:1, 2-18:1, 3-16:1, 4-16:1) [mitochondrial membrane] | several | - | TAZ1 | -
r_2681_REVNo1: MLCL (2-18:1, 3-16:1, 4-16:1):PC (1-16:1, 2-18:1) acyltransferase, mitochondrial membrane (reversible) (No1) | 1-acylglycerophosphocholine (16:1) [mitochondrial membrane] + cardiolipin (1-18:1, 2-18:1, 3-16:1, 4-16:1) [mitochondrial membrane] + 8.2305e-06 prot_Q06510 [cytoplasm] -> monolysocardiolipin (2-18:1, 3-16:1, 4-16:1) [mitochondrial membrane] + phosphatidylcholine (1-16:1, 2-18:1) [mitochondrial membrane] | several | - | TAZ1 | -
r_2680No1: MLCL (2-18:1, 3-16:1, 4-16:1):PC (1-16:0, 2-18:1) acyltransferase, mitochondrial membrane (No1) | monolysocardiolipin (2-18:1, 3-16:1, 4-16:1) [mitochondrial membrane] + phosphatidylcholine (1-16:0, 2-18:1) [mitochondrial membrane] + 8.2305e-06 prot_Q06510 [cytoplasm] -> 1-acylglycerophosphocholine (16:0) [mitochondrial membrane] + cardiolipin (1-18:1, 2-18:1, 3-16:1, 4-16:1) [mitochondrial membrane] | several | - | TAZ1 | -
r_2680_REVNo1: MLCL (2-18:1, 3-16:1, 4-16:1):PC (1-16:0, 2-18:1) acyltransferase, mitochondrial membrane (reversible) (No1) | 1-acylglycerophosphocholine (16:0) [mitochondrial membrane] + cardiolipin (1-18:1, 2-18:1, 3-16:1, 4-16:1) [mitochondrial membrane] + 8.2305e-06 prot_Q06510 [cytoplasm] -> monolysocardiolipin (2-18:1, 3-16:1, 4-16:1) [mitochondrial membrane] + phosphatidylcholine (1-16:0, 2-18:1) [mitochondrial membrane] | several | - | TAZ1 | -
r_2682No1: MLCL (2-18:1, 3-16:1, 4-16:1):PC (1-18:0, 2-18:1) acyltransferase, mitochondrial membrane (No1) | monolysocardiolipin (2-18:1, 3-16:1, 4-16:1) [mitochondrial membrane] + phosphatidylcholine (1-18:0, 2-18:1) [mitochondrial membrane] + 8.2305e-06 prot_Q06510 [cytoplasm] -> 1-acylglycerophosphocholine (18:0) [mitochondrial membrane] + cardiolipin (1-18:1, 2-18:1, 3-16:1, 4-16:1) [mitochondrial membrane] | several | - | TAZ1 | -
r_2674_REVNo1: MLCL (2-18:1, 3-16:0, 4-16:1):PC (1-18:0, 2-18:1) acyltransferase, mitochondrial membrane (reversible) (No1) | 1-acylglycerophosphocholine (18:0) [mitochondrial membrane] + cardiolipin (1-18:1, 2-18:1, 3-16:0, 4-16:1) [mitochondrial membrane] + 8.2305e-06 prot_Q06510 [cytoplasm] -> monolysocardiolipin (2-18:1, 3-16:0, 4-16:1) [mitochondrial membrane] + phosphatidylcholine (1-18:0, 2-18:1) [mitochondrial membrane] | several | - | TAZ1 | -
r_2690No1: MLCL (2-18:1, 3-18:0, 4-16:1):PC (1-18:0, 2-18:1) acyltransferase, mitochondrial membrane (No1) | monolysocardiolipin (2-18:1, 3-18:0, 4-16:1) [mitochondrial membrane] + phosphatidylcholine (1-18:0, 2-18:1) [mitochondrial membrane] + 8.2305e-06 prot_Q06510 [cytoplasm] -> 1-acylglycerophosphocholine (18:0) [mitochondrial membrane] + cardiolipin (1-18:1, 2-18:1, 3-18:0, 4-16:1) [mitochondrial membrane] | several | - | TAZ1 | -
r_2682_REVNo1: MLCL (2-18:1, 3-16:1, 4-16:1):PC (1-18:0, 2-18:1) acyltransferase, mitochondrial membrane (reversible) (No1) | 1-acylglycerophosphocholine (18:0) [mitochondrial membrane] + cardiolipin (1-18:1, 2-18:1, 3-16:1, 4-16:1) [mitochondrial membrane] + 8.2305e-06 prot_Q06510 [cytoplasm] -> monolysocardiolipin (2-18:1, 3-16:1, 4-16:1) [mitochondrial membrane] + phosphatidylcholine (1-18:0, 2-18:1) [mitochondrial membrane] | several | - | TAZ1 | -
r_2698No1: MLCL (2-18:1, 3-18:1, 4-16:1):PC (1-18:0, 2-18:1) acyltransferase, mitochondrial membrane (No1) | monolysocardiolipin (2-18:1, 3-18:1, 4-16:1) [mitochondrial membrane] + phosphatidylcholine (1-18:0, 2-18:1) [mitochondrial membrane] + 8.2305e-06 prot_Q06510 [cytoplasm] -> 1-acylglycerophosphocholine (18:0) [mitochondrial membrane] + cardiolipin (1-18:1, 2-18:1, 3-18:1, 4-16:1) [mitochondrial membrane] | several | - | TAZ1 | -
r_2686_REVNo1: MLCL (2-18:1, 3-18:0, 4-16:1):PC (1-18:0, 2-16:1) acyltransferase, mitochondrial membrane (reversible) (No1) | cardiolipin (1-16:1, 2-18:1, 3-18:0, 4-16:1) [mitochondrial membrane] + 1-acylglycerophosphocholine (18:0) [mitochondrial membrane] + 8.2305e-06 prot_Q06510 [cytoplasm] -> monolysocardiolipin (2-18:1, 3-18:0, 4-16:1) [mitochondrial membrane] + phosphatidylcholine (1-18:0, 2-16:1) [mitochondrial membrane] | several | - | TAZ1 | -
r_2684No1: MLCL (2-18:1, 3-18:0, 4-16:1):PC (1-16:0, 2-16:1) acyltransferase, mitochondrial membrane (No1) | monolysocardiolipin (2-18:1, 3-18:0, 4-16:1) [mitochondrial membrane] + phosphatidylcholine (1-16:0, 2-16:1) [mitochondrial membrane] + 8.2305e-06 prot_Q06510 [cytoplasm] -> cardiolipin (1-16:1, 2-18:1, 3-18:0, 4-16:1) [mitochondrial membrane] + 1-acylglycerophosphocholine (16:0) [mitochondrial membrane] | several | - | TAZ1 | -
r_2618No1: CL (1-16:1, 2-18:1, 3-18:0, 4-16:1) phospholipase (3-position), mitochondrial membrane (No1) | H2O [mitochondrial membrane] + cardiolipin (1-16:1, 2-18:1, 3-18:0, 4-16:1) [mitochondrial membrane] + 1.3041e-08 prot_P53264 [cytoplasm] -> H+ [mitochondrial membrane] + stearate [mitochondrial membrane] + monolysocardiolipin (1-16:1, 2-18:1, 4-16:1) [mitochondrial membrane] | several | - | CLD1 | -
r_2684_REVNo1: MLCL (2-18:1, 3-18:0, 4-16:1):PC (1-16:0, 2-16:1) acyltransferase, mitochondrial membrane (reversible) (No1) | cardiolipin (1-16:1, 2-18:1, 3-18:0, 4-16:1) [mitochondrial membrane] + 1-acylglycerophosphocholine (16:0) [mitochondrial membrane] + 8.2305e-06 prot_Q06510 [cytoplasm] -> monolysocardiolipin (2-18:1, 3-18:0, 4-16:1) [mitochondrial membrane] + phosphatidylcholine (1-16:0, 2-16:1) [mitochondrial membrane] | several | - | TAZ1 | -
r_2685No1: MLCL (2-18:1, 3-18:0, 4-16:1):PC (1-16:1, 2-16:1) acyltransferase, mitochondrial membrane (No1) | monolysocardiolipin (2-18:1, 3-18:0, 4-16:1) [mitochondrial membrane] + phosphatidylcholine (1-16:1, 2-16:1) [mitochondrial membrane] + 8.2305e-06 prot_Q06510 [cytoplasm] -> cardiolipin (1-16:1, 2-18:1, 3-18:0, 4-16:1) [mitochondrial membrane] + 1-acylglycerophosphocholine (16:1) [mitochondrial membrane] | several | - | TAZ1 | -
r_2685_REVNo1: MLCL (2-18:1, 3-18:0, 4-16:1):PC (1-16:1, 2-16:1) acyltransferase, mitochondrial membrane (reversible) (No1) | cardiolipin (1-16:1, 2-18:1, 3-18:0, 4-16:1) [mitochondrial membrane] + 1-acylglycerophosphocholine (16:1) [mitochondrial membrane] + 8.2305e-06 prot_Q06510 [cytoplasm] -> monolysocardiolipin (2-18:1, 3-18:0, 4-16:1) [mitochondrial membrane] + phosphatidylcholine (1-16:1, 2-16:1) [mitochondrial membrane] | several | - | TAZ1 | -
r_2686No1: MLCL (2-18:1, 3-18:0, 4-16:1):PC (1-18:0, 2-16:1) acyltransferase, mitochondrial membrane (No1) | monolysocardiolipin (2-18:1, 3-18:0, 4-16:1) [mitochondrial membrane] + phosphatidylcholine (1-18:0, 2-16:1) [mitochondrial membrane] + 8.2305e-06 prot_Q06510 [cytoplasm] -> cardiolipin (1-16:1, 2-18:1, 3-18:0, 4-16:1) [mitochondrial membrane] + 1-acylglycerophosphocholine (18:0) [mitochondrial membrane] | several | - | TAZ1 | -
r_2687_REVNo1: MLCL (2-18:1, 3-18:0, 4-16:1):PC (1-18:1, 2-16:1) acyltransferase, mitochondrial membrane (reversible) (No1) | cardiolipin (1-16:1, 2-18:1, 3-18:0, 4-16:1) [mitochondrial membrane] + 1-acylglycerophosphocholine (18:1) [mitochondrial membrane] + 8.2305e-06 prot_Q06510 [cytoplasm] -> monolysocardiolipin (2-18:1, 3-18:0, 4-16:1) [mitochondrial membrane] + phosphatidylcholine (1-18:1, 2-16:1) [mitochondrial membrane] | several | - | TAZ1 | -
r_2687No1: MLCL (2-18:1, 3-18:0, 4-16:1):PC (1-18:1, 2-16:1) acyltransferase, mitochondrial membrane (No1) | monolysocardiolipin (2-18:1, 3-18:0, 4-16:1) [mitochondrial membrane] + phosphatidylcholine (1-18:1, 2-16:1) [mitochondrial membrane] + 8.2305e-06 prot_Q06510 [cytoplasm] -> cardiolipin (1-16:1, 2-18:1, 3-18:0, 4-16:1) [mitochondrial membrane] + 1-acylglycerophosphocholine (18:1) [mitochondrial membrane] | several | - | TAZ1 | -
r_2683_REVNo1: MLCL (2-18:1, 3-16:1, 4-16:1):PC (1-18:1, 2-18:1) acyltransferase, mitochondrial membrane (reversible) (No1) | 1-acylglycerophosphocholine (18:1) [mitochondrial membrane] + cardiolipin (1-18:1, 2-18:1, 3-16:1, 4-16:1) [mitochondrial membrane] + 8.2305e-06 prot_Q06510 [cytoplasm] -> monolysocardiolipin (2-18:1, 3-16:1, 4-16:1) [mitochondrial membrane] + phosphatidylcholine (1-18:1, 2-18:1) [mitochondrial membrane] | several | - | TAZ1 | -
r_2699No1: MLCL (2-18:1, 3-18:1, 4-16:1):PC (1-18:1, 2-18:1) acyltransferase, mitochondrial membrane (No1) | monolysocardiolipin (2-18:1, 3-18:1, 4-16:1) [mitochondrial membrane] + phosphatidylcholine (1-18:1, 2-18:1) [mitochondrial membrane] + 8.2305e-06 prot_Q06510 [cytoplasm] -> 1-acylglycerophosphocholine (18:1) [mitochondrial membrane] + cardiolipin (1-18:1, 2-18:1, 3-18:1, 4-16:1) [mitochondrial membrane] | several | - | TAZ1 | -
r_2691_REVNo1: MLCL (2-18:1, 3-18:0, 4-16:1):PC (1-18:1, 2-18:1) acyltransferase, mitochondrial membrane (reversible) (No1) | 1-acylglycerophosphocholine (18:1) [mitochondrial membrane] + cardiolipin (1-18:1, 2-18:1, 3-18:0, 4-16:1) [mitochondrial membrane] + 8.2305e-06 prot_Q06510 [cytoplasm] -> monolysocardiolipin (2-18:1, 3-18:0, 4-16:1) [mitochondrial membrane] + phosphatidylcholine (1-18:1, 2-18:1) [mitochondrial membrane] | several | - | TAZ1 | -
r_2688No1: MLCL (2-18:1, 3-18:0, 4-16:1):PC (1-16:0, 2-18:1) acyltransferase, mitochondrial membrane (No1) | monolysocardiolipin (2-18:1, 3-18:0, 4-16:1) [mitochondrial membrane] + phosphatidylcholine (1-16:0, 2-18:1) [mitochondrial membrane] + 8.2305e-06 prot_Q06510 [cytoplasm] -> 1-acylglycerophosphocholine (16:0) [mitochondrial membrane] + cardiolipin (1-18:1, 2-18:1, 3-18:0, 4-16:1) [mitochondrial membrane] | several | - | TAZ1 | -
r_2688_REVNo1: MLCL (2-18:1, 3-18:0, 4-16:1):PC (1-16:0, 2-18:1) acyltransferase, mitochondrial membrane (reversible) (No1) | 1-acylglycerophosphocholine (16:0) [mitochondrial membrane] + cardiolipin (1-18:1, 2-18:1, 3-18:0, 4-16:1) [mitochondrial membrane] + 8.2305e-06 prot_Q06510 [cytoplasm] -> monolysocardiolipin (2-18:1, 3-18:0, 4-16:1) [mitochondrial membrane] + phosphatidylcholine (1-16:0, 2-18:1) [mitochondrial membrane] | several | - | TAZ1 | -
r_2689No1: MLCL (2-18:1, 3-18:0, 4-16:1):PC (1-16:1, 2-18:1) acyltransferase, mitochondrial membrane (No1) | monolysocardiolipin (2-18:1, 3-18:0, 4-16:1) [mitochondrial membrane] + phosphatidylcholine (1-16:1, 2-18:1) [mitochondrial membrane] + 8.2305e-06 prot_Q06510 [cytoplasm] -> 1-acylglycerophosphocholine (16:1) [mitochondrial membrane] + cardiolipin (1-18:1, 2-18:1, 3-18:0, 4-16:1) [mitochondrial membrane] | several | - | TAZ1 | -
r_2689_REVNo1: MLCL (2-18:1, 3-18:0, 4-16:1):PC (1-16:1, 2-18:1) acyltransferase, mitochondrial membrane (reversible) (No1) | 1-acylglycerophosphocholine (16:1) [mitochondrial membrane] + cardiolipin (1-18:1, 2-18:1, 3-18:0, 4-16:1) [mitochondrial membrane] + 8.2305e-06 prot_Q06510 [cytoplasm] -> monolysocardiolipin (2-18:1, 3-18:0, 4-16:1) [mitochondrial membrane] + phosphatidylcholine (1-16:1, 2-18:1) [mitochondrial membrane] | several | - | TAZ1 | -
r_2697No1: MLCL (2-18:1, 3-18:1, 4-16:1):PC (1-16:1, 2-18:1) acyltransferase, mitochondrial membrane (No1) | monolysocardiolipin (2-18:1, 3-18:1, 4-16:1) [mitochondrial membrane] + phosphatidylcholine (1-16:1, 2-18:1) [mitochondrial membrane] + 8.2305e-06 prot_Q06510 [cytoplasm] -> 1-acylglycerophosphocholine (16:1) [mitochondrial membrane] + cardiolipin (1-18:1, 2-18:1, 3-18:1, 4-16:1) [mitochondrial membrane] | several | - | TAZ1 | -